Clusters of the STRING functional association network
Organism: Ophiocordyceps sp. camponotileonardi

Mixed, incl. Maintenance of organelle location, and Cell migration: CP532_3708 (Uncharacterized protein); CP532_3720 (Uncharacterized protein); CP532_1373 (WD_REPEATS_REGION domain-containing protein); CP532_3747 (Uncharacterized protein); CP532_0214 (DUF2431 domain-containing protein); CP532_2074 (Uncharacterized protein); CP532_1917 (Uncharacterized protein)
Cyclin A/B1/B2 associated events during G2/M transition, and Protein phosphatase 4 complex: CP532_0872 (Serine/threonine-protein phosphatase); CP532_7058 (SET domain-containing protein); CP532_5176 (Serine/threonine-protein phosphatase 2A activator); CP532_1122 (Metallophos domain-containing protein); CP532_2057 (Uncharacterized protein); CP532_2572 (Protein phosphatase PP2A regulatory subunit B); CP532_1540 (Uncharacterized protein); CP532_6407 (Protein phosphatase methylesterase 1); CP532_1931 (SMK-1 domain-containing protein); CP532_2164 (Serine/threonine-protein phosphatase); CP532_2998 (Serine/threonine-protein phosphatase 2A activator); CP532_0198 (Uncharacterized protein); CP532_3938 (Serine/threonine-protein phosphatase 2A 56 kDa regulatory subunit); CP532_6236 (Serine/threonine-protein phosphatase); CP532_4131 (Leucine carboxyl methyltransferase 1)
Mostly uncharacterized, incl. N-terminal protein N-methyltransferase activity: CP532_1496 (Iwr1 domain-containing protein); CP532_2403 (Uncharacterized protein); CP532_4783 (Uncharacterized protein); CP532_6763 (Uncharacterized protein); CP532_5394 (Uncharacterized protein); CP532_5996 (Uncharacterized protein)
Respiratory chain complex II assembly, and Complex1_LYR-like: CP532_3574 (Uncharacterized protein); CP532_0427 (Uncharacterized protein); CP532_3417 (Uncharacterized protein); CP532_3412 (Uncharacterized protein); CP532_5428 (Uncharacterized protein)
Mixed, incl. IRE1alpha activates chaperones, and MatE: CP532_4554 (Uncharacterized protein); CP532_2578 (Uncharacterized protein); CP532_3853 (J domain-containing protein); CP532_2840 (DBR1 domain-containing protein); CP532_0271 (Endonuclease); CP532_2588 (Oligosaccharide translocation protein RFT1); CP532_2180 (Uncharacterized protein); CP532_1258 (Uncharacterized protein); CP532_4630 (Uncharacterized protein); CP532_5150 (Uncharacterized protein); CP532_6367 (Uncharacterized protein); CP532_3471 (J domain-containing protein); CP532_3239 (SAM-dependent MTase TRM10-type domain-containing protein); CP532_2189 (Endo/exonuclease/phosphatase domain-containing protein); CP532_0567 (Uncharacterized protein); CP532_5821 (Uncharacterized protein); CP532_0153 (CAP10 domain-containing protein); CP532_4055 (Uncharacterized protein); CP532_5267 (Uncharacterized protein); CP532_0598 (Uncharacterized protein); CP532_0509 (Uncharacterized protein)
Mixed, incl. MatE, and TatD related DNase: CP532_2578 (Uncharacterized protein); CP532_0271 (Endonuclease); CP532_2180 (Uncharacterized protein); CP532_1258 (Uncharacterized protein); CP532_5150 (Uncharacterized protein); CP532_6367 (Uncharacterized protein); CP532_3239 (SAM-dependent MTase TRM10-type domain-containing protein); CP532_2189 (Endo/exonuclease/phosphatase domain-containing protein); CP532_5821 (Uncharacterized protein); CP532_0153 (CAP10 domain-containing protein); CP532_4055 (Uncharacterized protein); CP532_5267 (Uncharacterized protein); CP532_0598 (Uncharacterized protein)
Mixed, incl. MatE, and DNA catabolic process: CP532_2578 (Uncharacterized protein); CP532_0271 (Endonuclease); CP532_2180 (Uncharacterized protein); CP532_1258 (Uncharacterized protein); CP532_5150 (Uncharacterized protein); CP532_3239 (SAM-dependent MTase TRM10-type domain-containing protein); CP532_0153 (CAP10 domain-containing protein); CP532_5267 (Uncharacterized protein)
Protein phosphatase type 2A complex, and Protein methylesterase activity: CP532_0872 (Serine/threonine-protein phosphatase); CP532_7058 (SET domain-containing protein); CP532_2057 (Uncharacterized protein); CP532_2572 (Protein phosphatase PP2A regulatory subunit B); CP532_3938 (Serine/threonine-protein phosphatase 2A 56 kDa regulatory subunit)
Mixed, incl. SUZ domain, and TatD related DNase: CP532_6367 (Uncharacterized protein); CP532_2189 (Endo/exonuclease/phosphatase domain-containing protein); CP532_5821 (Uncharacterized protein); CP532_4055 (Uncharacterized protein); CP532_0598 (Uncharacterized protein)
Mixed, incl. Peptidase S28, and Cwf19-like protein: CP532_3853 (J domain-containing protein); CP532_2840 (DBR1 domain-containing protein); CP532_3471 (J domain-containing protein); CP532_0567 (Uncharacterized protein); CP532_0509 (Uncharacterized protein)
Mixed, incl. Regulation of protein binding, and 4F5 protein related disordered region: CP532_0392 (Uncharacterized protein); CP532_0247 (Nefa_Nip30_N domain-containing protein); CP532_4761 (Mago-bind domain-containing protein); CP532_0233 (Uncharacterized protein); CP532_1745 (4F5 domain-containing protein); CP532_1159 (J domain-containing protein); CP532_1795 (PC4 domain-containing protein); CP532_4263 (Uncharacterized protein); CP532_3796 (Uncharacterized protein); CP532_4119 (Uncharacterized protein)
Mixed, incl. 4F5 protein related disordered region, and Positive regulation of DNA-templated transcription, initiation: CP532_0392 (Uncharacterized protein); CP532_1745 (4F5 domain-containing protein); CP532_1795 (PC4 domain-containing protein); CP532_4263 (Uncharacterized protein); CP532_4119 (Uncharacterized protein)
Mixed, incl. Calcium activated cation channel activity, and Growth factor activity: CP532_4612 (Cytochrome b5 heme-binding domain-containing protein); CP532_2764 (Uncharacterized protein); CP532_4735 (MFS domain-containing protein); CP532_1560 (Uncharacterized protein); CP532_0874 (Uncharacterized protein); CP532_2081 (TYW3 domain-containing protein); CP532_5347 (Cytochrome b5 heme-binding domain-containing protein); CP532_1031 (Uncharacterized protein); CP532_1488 (Uncharacterized protein); CP532_4651 (Uncharacterized protein); CP532_1546 (Uncharacterized protein); CP532_5015 (Protein kinase domain-containing protein); CP532_2654 (Uncharacterized protein); CP532_2279 (Uncharacterized protein); CP532_0654 (SMP-LTD domain-containing protein); CP532_2828 (Cytochrome b5 heme-binding domain-containing protein); CP532_6203 (Uncharacterized protein); CP532_5260 (Rab-GAP TBC domain-containing protein)
Mixed, incl. Calcium activated cation channel activity, and Growth factor activity: CP532_4612 (Cytochrome b5 heme-binding domain-containing protein); CP532_2764 (Uncharacterized protein); CP532_1560 (Uncharacterized protein); CP532_5347 (Cytochrome b5 heme-binding domain-containing protein); CP532_1031 (Uncharacterized protein); CP532_4651 (Uncharacterized protein); CP532_1546 (Uncharacterized protein); CP532_2654 (Uncharacterized protein); CP532_2279 (Uncharacterized protein); CP532_0654 (SMP-LTD domain-containing protein); CP532_2828 (Cytochrome b5 heme-binding domain-containing protein); CP532_5260 (Rab-GAP TBC domain-containing protein)
Mixed, incl. Growth factor activity, and Nucleus-vacuole junction: CP532_4612 (Cytochrome b5 heme-binding domain-containing protein); CP532_5347 (Cytochrome b5 heme-binding domain-containing protein); CP532_2279 (Uncharacterized protein); CP532_0654 (SMP-LTD domain-containing protein); CP532_2828 (Cytochrome b5 heme-binding domain-containing protein); CP532_5260 (Rab-GAP TBC domain-containing protein)
Mixed, incl. Wybutosine metabolic process, and Rit1 DUSP-like domain: CP532_4735 (MFS domain-containing protein); CP532_0874 (Uncharacterized protein); CP532_2081 (TYW3 domain-containing protein); CP532_1488 (Uncharacterized protein); CP532_5015 (Protein kinase domain-containing protein); CP532_6203 (Uncharacterized protein)
Mixed, incl. Tetracycline resistance protein TetA/multidrug resistance protein MdtG, and HIT-like superfamily: CP532_6091 (AB hydrolase-1 domain-containing protein); CP532_0089 (Zn(2)-C6 fungal-type domain-containing protein); CP532_6090 (MFS domain-containing protein); CP532_0922 (Zn(2)-C6 fungal-type domain-containing protein); CP532_1976 (Uncharacterized protein); CP532_0385 (MFS domain-containing protein); CP532_3364 (Uncharacterized protein); CP532_2320 (SWIM-type domain-containing protein); CP532_0386 (Uncharacterized protein); CP532_0086 (BZIP domain-containing protein); CP532_0898 (Uncharacterized protein); CP532_1230 (MFS domain-containing protein); CP532_4625 (Uncharacterized protein); CP532_6545 (DUF3074 domain-containing protein); CP532_3490 (Uncharacterized protein); CP532_5091 (HIT domain-containing protein); CP532_1934 (G_PROTEIN_RECEP_F2_4 domain-containing protein); CP532_2187 (Uncharacterized protein); CP532_0736 (HIT domain-containing protein); CP532_5080 (SprT-like domain-containing protein); CP532_6932 (KH domain-containing protein); CP532_4003 (Uncharacterized protein); CP532_1865 (Uncharacterized protein); CP532_6729 (Uncharacterized protein); CP532_3207 (CP2 domain-containing protein); CP532_4650 (G_PROTEIN_RECEP_F2_4 domain-containing protein); CP532_2541 (DUF2293 domain-containing protein); CP532_4919 (Uncharacterized protein); CP532_1244 (CFEM domain-containing protein); CP532_5646 (MFS domain-containing protein); CP532_1835 (DUF676 domain-containing protein); CP532_6755 (SUZ domain-containing protein); CP532_5491 (Lipase_3 domain-containing protein); CP532_2649 (F-box domain-containing protein); CP532_5815 (Zn(2)-C6 fungal-type domain-containing protein); CP532_6221 (MFS domain-containing protein); CP532_3404 (Uncharacterized protein); CP532_0592 (Protein kinase domain-containing protein); CP532_5840 (MARVEL domain-containing protein); CP532_2274 (MFS domain-containing protein)
Mixed, incl. Tetracycline resistance protein TetA/multidrug resistance protein MdtG, and HIT-like superfamily: CP532_6090 (MFS domain-containing protein); CP532_1976 (Uncharacterized protein); CP532_0385 (MFS domain-containing protein); CP532_3364 (Uncharacterized protein); CP532_2320 (SWIM-type domain-containing protein); CP532_0386 (Uncharacterized protein); CP532_0086 (BZIP domain-containing protein); CP532_1230 (MFS domain-containing protein); CP532_5091 (HIT domain-containing protein); CP532_1934 (G_PROTEIN_RECEP_F2_4 domain-containing protein); CP532_2187 (Uncharacterized protein); CP532_0736 (HIT domain-containing protein); CP532_5080 (SprT-like domain-containing protein); CP532_1865 (Uncharacterized protein); CP532_6729 (Uncharacterized protein); CP532_3207 (CP2 domain-containing protein); CP532_4650 (G_PROTEIN_RECEP_F2_4 domain-containing protein); CP532_4919 (Uncharacterized protein); CP532_1244 (CFEM domain-containing protein); CP532_5646 (MFS domain-containing protein); CP532_1835 (DUF676 domain-containing protein); CP532_6755 (SUZ domain-containing protein); CP532_5815 (Zn(2)-C6 fungal-type domain-containing protein); CP532_6221 (MFS domain-containing protein); CP532_0592 (Protein kinase domain-containing protein); CP532_2274 (MFS domain-containing protein)
Mixed, incl. Tetracycline resistance protein TetA/multidrug resistance protein MdtG, and GPCR, family 2, secretin-like: CP532_6090 (MFS domain-containing protein); CP532_0385 (MFS domain-containing protein); CP532_2320 (SWIM-type domain-containing protein); CP532_1230 (MFS domain-containing protein); CP532_1934 (G_PROTEIN_RECEP_F2_4 domain-containing protein); CP532_4650 (G_PROTEIN_RECEP_F2_4 domain-containing protein); CP532_4919 (Uncharacterized protein); CP532_1244 (CFEM domain-containing protein); CP532_5646 (MFS domain-containing protein); CP532_6755 (SUZ domain-containing protein); CP532_6221 (MFS domain-containing protein); CP532_0592 (Protein kinase domain-containing protein); CP532_2274 (MFS domain-containing protein)
GPCR, family 2, secretin-like, and SUZ domain: CP532_2320 (SWIM-type domain-containing protein); CP532_1934 (G_PROTEIN_RECEP_F2_4 domain-containing protein); CP532_4650 (G_PROTEIN_RECEP_F2_4 domain-containing protein); CP532_1244 (CFEM domain-containing protein); CP532_6755 (SUZ domain-containing protein)
Tetracycline resistance protein TetA/multidrug resistance protein MdtG, and Vacuolar protein processing: CP532_0385 (MFS domain-containing protein); CP532_5646 (MFS domain-containing protein); CP532_6221 (MFS domain-containing protein); CP532_0592 (Protein kinase domain-containing protein); CP532_2274 (MFS domain-containing protein)
Mixed, incl. HIT-like superfamily, and DNA-binding transcription activator activity: CP532_1976 (Uncharacterized protein); CP532_3364 (Uncharacterized protein); CP532_0386 (Uncharacterized protein); CP532_0086 (BZIP domain-containing protein); CP532_5091 (HIT domain-containing protein); CP532_0736 (HIT domain-containing protein); CP532_5080 (SprT-like domain-containing protein); CP532_1865 (Uncharacterized protein); CP532_6729 (Uncharacterized protein); CP532_3207 (CP2 domain-containing protein); CP532_5815 (Zn(2)-C6 fungal-type domain-containing protein)
Histidine triad (HIT) protein, and SprT-like: CP532_5091 (HIT domain-containing protein); CP532_0736 (HIT domain-containing protein); CP532_5080 (SprT-like domain-containing protein); CP532_1865 (Uncharacterized protein); CP532_3207 (CP2 domain-containing protein)
Protein phosphatase 4 complex, and PTPA superfamily: CP532_5176 (Serine/threonine-protein phosphatase 2A activator); CP532_1931 (SMK-1 domain-containing protein); CP532_2164 (Serine/threonine-protein phosphatase); CP532_2998 (Serine/threonine-protein phosphatase 2A activator); CP532_0198 (Uncharacterized protein)
Mostly uncharacterized, incl. Deoxyribodipyrimidine photo-lyase activity, and Fatty acid elongase activity: CP532_0089 (Zn(2)-C6 fungal-type domain-containing protein); CP532_0922 (Zn(2)-C6 fungal-type domain-containing protein); CP532_0898 (Uncharacterized protein); CP532_6545 (DUF3074 domain-containing protein); CP532_3490 (Uncharacterized protein); CP532_6932 (KH domain-containing protein); CP532_4003 (Uncharacterized protein); CP532_2541 (DUF2293 domain-containing protein); CP532_5491 (Lipase_3 domain-containing protein); CP532_2649 (F-box domain-containing protein); CP532_3404 (Uncharacterized protein); CP532_5840 (MARVEL domain-containing protein)
Mixed, incl. Deoxyribodipyrimidine photo-lyase activity, and Fatty acid elongase activity: CP532_0089 (Zn(2)-C6 fungal-type domain-containing protein); CP532_6545 (DUF3074 domain-containing protein); CP532_3490 (Uncharacterized protein); CP532_6932 (KH domain-containing protein); CP532_4003 (Uncharacterized protein); CP532_2649 (F-box domain-containing protein)
Mixed, incl. AAA domain, and Chitin synthesis regulation, resistance to Congo red: CP532_0237 (Zeta_toxin domain-containing protein); CP532_1042 (Uncharacterized protein); CP532_2691 (Uncharacterized protein); CP532_2276 (Uncharacterized protein); CP532_5579 (Uncharacterized protein)
Mixed, incl. Negative regulation of gluconeogenesis, and Endoplasmic reticulum tubular network organization: CP532_2935 (Uncharacterized protein); CP532_3857 (Fe2OG dioxygenase domain-containing protein); CP532_4999 (Uncharacterized protein); CP532_5202 (ATP-dependent (S)-NAD(P)H-hydrate dehydratase); CP532_3144 (SCP domain-containing protein); CP532_6917 (ATP_transf domain-containing protein); CP532_3068 (Zinc_ribbon_10 domain-containing protein); CP532_0040 (Uncharacterized protein); CP532_2091 (SCP domain-containing protein); CP532_1558 (Uncharacterized protein); CP532_3331 (Protein YOP1); CP532_0829 (Protein kish); CP532_0884 (Protein YIP); CP532_4927 (Uncharacterized protein); CP532_3617 (MFS domain-containing protein); CP532_6000 (Uncharacterized protein); CP532_1911 (Protein YOP1); CP532_1523 (MFS domain-containing protein); CP532_0172 (CTLH domain-containing protein); CP532_6828 (Uncharacterized protein); CP532_7006 (Protein YIP); CP532_2805 (Uncharacterized protein); CP532_2486 (Uncharacterized protein); CP532_3539 (Golgi apparatus membrane protein TVP23); CP532_2502 (Uncharacterized protein); CP532_0636 (SCP domain-containing protein); CP532_3008 (MFS domain-containing protein); CP532_6588 (Uncharacterized protein); SEY1 (Protein SEY1); CP532_3414 (Uncharacterized protein); CP532_5264 (Reticulon-like protein); CP532_4283 (Yippee domain-containing protein); CP532_1623 (Protein yippee-like); CP532_2192 (B30.2/SPRY domain-containing protein); CP532_5809 (Uncharacterized protein)
Mixed, incl. Negative regulation of gluconeogenesis, and Endoplasmic reticulum tubular network organization: CP532_2935 (Uncharacterized protein); CP532_4999 (Uncharacterized protein); CP532_5202 (ATP-dependent (S)-NAD(P)H-hydrate dehydratase); CP532_3144 (SCP domain-containing protein); CP532_6917 (ATP_transf domain-containing protein); CP532_3068 (Zinc_ribbon_10 domain-containing protein); CP532_0040 (Uncharacterized protein); CP532_2091 (SCP domain-containing protein); CP532_1558 (Uncharacterized protein); CP532_3331 (Protein YOP1); CP532_0829 (Protein kish); CP532_0884 (Protein YIP); CP532_4927 (Uncharacterized protein); CP532_6000 (Uncharacterized protein); CP532_1911 (Protein YOP1); CP532_0172 (CTLH domain-containing protein); CP532_6828 (Uncharacterized protein); CP532_7006 (Protein YIP); CP532_2805 (Uncharacterized protein); CP532_2486 (Uncharacterized protein); CP532_3539 (Golgi apparatus membrane protein TVP23); CP532_0636 (SCP domain-containing protein); CP532_6588 (Uncharacterized protein); SEY1 (Protein SEY1); CP532_3414 (Uncharacterized protein); CP532_5264 (Reticulon-like protein); CP532_4283 (Yippee domain-containing protein); CP532_1623 (Protein yippee-like); CP532_2192 (B30.2/SPRY domain-containing protein); CP532_5809 (Uncharacterized protein)
Mixed, incl. Negative regulation of gluconeogenesis, and Yip1 domain: CP532_2935 (Uncharacterized protein); CP532_4999 (Uncharacterized protein); CP532_1558 (Uncharacterized protein); CP532_0829 (Protein kish); CP532_0884 (Protein YIP); CP532_4927 (Uncharacterized protein); CP532_6000 (Uncharacterized protein); CP532_0172 (CTLH domain-containing protein); CP532_6828 (Uncharacterized protein); CP532_7006 (Protein YIP); CP532_2805 (Uncharacterized protein); CP532_3539 (Golgi apparatus membrane protein TVP23); CP532_0636 (SCP domain-containing protein); CP532_6588 (Uncharacterized protein); CP532_3414 (Uncharacterized protein); CP532_4283 (Yippee domain-containing protein); CP532_1623 (Protein yippee-like); CP532_2192 (B30.2/SPRY domain-containing protein); CP532_5809 (Uncharacterized protein)
CTLH, C-terminal LisH motif, and Yippee domain: CP532_2935 (Uncharacterized protein); CP532_1558 (Uncharacterized protein); CP532_6000 (Uncharacterized protein); CP532_0172 (CTLH domain-containing protein); CP532_2805 (Uncharacterized protein); CP532_6588 (Uncharacterized protein); CP532_4283 (Yippee domain-containing protein); CP532_1623 (Protein yippee-like); CP532_2192 (B30.2/SPRY domain-containing protein); CP532_5809 (Uncharacterized protein)
GID complex: CP532_1558 (Uncharacterized protein); CP532_6000 (Uncharacterized protein); CP532_0172 (CTLH domain-containing protein); CP532_2805 (Uncharacterized protein); CP532_6588 (Uncharacterized protein)
Mixed, incl. Yip1 domain, and Protein Yip1/4-like: CP532_4999 (Uncharacterized protein); CP532_0884 (Protein YIP); CP532_4927 (Uncharacterized protein); CP532_6828 (Uncharacterized protein); CP532_7006 (Protein YIP); CP532_3539 (Golgi apparatus membrane protein TVP23)
Endoplasmic reticulum tubular network organization, and Cutin, suberine and wax biosynthesis: CP532_3068 (Zinc_ribbon_10 domain-containing protein); CP532_0040 (Uncharacterized protein); CP532_1911 (Protein YOP1); SEY1 (Protein SEY1); CP532_5264 (Reticulon-like protein)
Mixed, incl. Quorum sensing, and Regulation of heterochromatin assembly by small RNA: CP532_3377 (Protein kinase domain-containing protein); CP532_4511 (Uncharacterized protein); CP532_6865 (Uncharacterized protein); CP532_5909 (Uncharacterized protein); CP532_4397 (Uncharacterized protein); CP532_1117 (C3H1-type domain-containing protein); CP532_2587 (Uncharacterized protein); CP532_7054 (Uncharacterized protein); CP532_1812 (Uncharacterized protein); CP532_2248 (APH domain-containing protein); CP532_6269 (Uncharacterized protein); CP532_0285 (Mechanosensitive ion channel protein); CP532_1688 (Mechanosensitive ion channel protein); CP532_2220 (Uncharacterized protein)
Regulation of heterochromatin assembly by small RNA, and Nuclear-transcribed mRNA catabolic process, meiosis-specific transcripts: CP532_4511 (Uncharacterized protein); CP532_1117 (C3H1-type domain-containing protein); CP532_1812 (Uncharacterized protein); CP532_2248 (APH domain-containing protein); CP532_2220 (Uncharacterized protein)
Mixed, incl. Response to cadmium ion, and Basic-leucine zipper domain superfamily: CP532_5909 (Uncharacterized protein); CP532_4397 (Uncharacterized protein); CP532_2587 (Uncharacterized protein); CP532_7054 (Uncharacterized protein); CP532_6269 (Uncharacterized protein)
Mixed, incl. DHHC palmitoyltransferase, and Domain in homologues of a S. cerevisiae phosphatidylinositol transfer protein (Sec14p): CP532_1822 (ML domain-containing protein); CP532_4536 (Palmitoyltransferase); CP532_2891 (Uncharacterized protein); CP532_3300 (Palmitoyltransferase); CP532_5056 (Palmitoyltransferase); CP532_2491 (Uncharacterized protein); CP532_3947 (Palmitoyltransferase); CP532_4076 (Uncharacterized protein); CP532_1663 (RNA12 domain-containing protein); CP532_0792 (Letm1 RBD domain-containing protein); CP532_1927 (Stress-associated endoplasmic reticulum protein); CP532_3942 (CRAL-TRIO domain-containing protein); CP532_5109 (CRAL-TRIO domain-containing protein); PFA4 (Palmitoyltransferase PFA4); CP532_4063 (Uncharacterized protein)
Domain in homologues of a S. cerevisiae phosphatidylinositol transfer protein (Sec14p), and Fungal-type vacuole lumen: CP532_1822 (ML domain-containing protein); CP532_1663 (RNA12 domain-containing protein); CP532_0792 (Letm1 RBD domain-containing protein); CP532_3942 (CRAL-TRIO domain-containing protein); CP532_5109 (CRAL-TRIO domain-containing protein)
DHHC palmitoyltransferase: CP532_4536 (Palmitoyltransferase); CP532_2891 (Uncharacterized protein); CP532_5056 (Palmitoyltransferase); CP532_3947 (Palmitoyltransferase); PFA4 (Palmitoyltransferase PFA4)
